Organism: Weeksella virosa DSM 16922, genome GCF_000189415.1 (Bacteroidota); 6 of 16 orthologous groups of one pathway present.

- RpoA, DNA-directed RNA polymerase, alpha subunit/40 kD subunit (COG0202): WEEVI_RS07220 (WP_013598494.1, 330 aa)
- RpoB, DNA-directed RNA polymerase, beta subunit/140 kD subunit (COG0085): WEEVI_RS03655 (WP_013597826.1, 1278 aa)
- RpoC, DNA-directed RNA polymerase, beta' subunit/160 kD subunit (COG0086): WEEVI_RS03650 (WP_013597825.1, 1424 aa)
- RpoD, DNA-directed RNA polymerase, sigma subunit (sigma70/sigma32) (COG0568): WEEVI_RS05790 (WP_013598224.1, 288 aa)
- RpoE, DNA-directed RNA polymerase specialized sigma subunit, sigma24 family (COG1595): WEEVI_RS02400 (WP_013597583.1, 166 aa), WEEVI_RS05315 (WP_013598132.1, 174 aa), WEEVI_RS07705 (WP_013598584.1, 163 aa), WEEVI_RS07870 (WP_013598618.1, 197 aa), WEEVI_RS08575 (WP_013598750.1, 179 aa), WEEVI_RS09490 (WP_041942156.1, 191 aa), WEEVI_RS11480 (WP_232013429.1, 127 aa), WEEVI_RS11485 (WP_260181944.1, 53 aa)
- RpoN, DNA-directed RNA polymerase specialized sigma subunit, sigma54 homolog (COG1508): WEEVI_RS10470 (WP_013599101.1, 490 aa)
Not found in this genome: RpoE (COG3343), RpoEps (COG5503), RpoF (COG1460), RpoZ (COG1758), FliA (COG1191), RPB5 (COG2012), RPB7 (COG1095), RPB9 (COG1594), RPB11 (COG1761), RPC10 (COG1996)

Pathway or system: RNA polymerase.
